RNA biosynthesis > organelle machinery > RNA polymerase activities > plastid-encoded RNA polymerase (PEP) complex > essential co-factor components > component PAP9/FSD2
Helianthus annuus, MapMan bin assignment (PLAZA 5.0)

Identifier: 15.6.1.2.2.9
Parent bin: RNA biosynthesis > organelle machinery > RNA polymerase activities > plastid-encoded RNA polymerase (PEP) complex > essential co-factor components

Genes assigned to this bin (2):
- HanXRQChr08g0223311
- HanXRQChr08g0223341
